A KEGG organism pathway
Organism: Ornithobacterium rhinotracheale DSM 15997 (Prokaryotes > Bacteria > Bacteroidota > Ornithobacterium)
Derived from the reference map by orthology, which does not show that the pathway is active here.

Reaction sequence 1 (genes listed for only part of it)
(1) 3-Phospho-D-glycerate => 3-Phosphonooxypyruvate. 3-Phospho-D-glycerate + NAD+ <=> 3-Phosphonooxypyruvate + NADH + H+ (R01513, EC 1.1.1.95). Catalysed by D-3-phosphoglycerate dehydrogenase / 2-oxoglutarate reductase: Ornrh_0174, Ornrh_1463.
(2) 3-Phosphonooxypyruvate => O-Phospho-L-serine. O-Phospho-L-serine + 2-Oxoglutarate <=> 3-Phosphonooxypyruvate + L-Glutamate (R04173, EC 2.6.1.52). Catalysed by phosphoserine aminotransferase: Ornrh_0175.
(3) O-Phospho-L-serine => L-Serine. Reaction R00582. No gene is listed for this step.

Reaction sequence 2 (genes listed for only part of it)
(1) Formaldehyde => Glycerone. Reaction R01440. No gene is listed for this step.
(2) Glycerone => Glycerone phosphate. Reaction R01011. No gene is listed for this step.
(3) Glycerone phosphate <=> D-Fructose 1,6-bisphosphate. D-Fructose 1,6-bisphosphate <=> Glycerone phosphate + D-Glyceraldehyde 3-phosphate (R01068, EC 4.1.2.13). Catalysed by fructose-bisphosphate aldolase, class II: Ornrh_1166.
(4) D-Fructose 1,6-bisphosphate => D-Fructose 6-phosphate. D-Fructose 1,6-bisphosphate + H2O <=> D-Fructose 6-phosphate + Orthophosphate (R00762, EC 3.1.3.11). Catalysed by fructose-1,6-bisphosphatase I: Ornrh_0753.

Further reactions
Glycine => L-Serine. 5,10-Methylenetetrahydrofolate + Glycine + H2O <=> Tetrahydrofolate + L-Serine (R00945, EC 2.1.2.1). Catalysed by glycine hydroxymethyltransferase: Ornrh_0036.
2-Phospho-D-glycerate <=> Phosphoenolpyruvate. 2-Phospho-D-glycerate <=> Phosphoenolpyruvate + H2O (R00658, EC 4.2.1.11). Catalysed by enolase 1/2/3: Ornrh_0446.
Oxaloacetate => (S)-Malate. (S)-Malate + NAD+ <=> Oxaloacetate + NADH + H+ (R00342, EC 1.1.1.37). Catalysed by malate dehydrogenase: Ornrh_0641.
Coenzyme M 7-mercaptoheptanoylthreonine-phosphate heterodisulfide => Coenzyme B + Coenzyme M. Coenzyme M 7-mercaptoheptanoylthreonine-phosphate heterodisulfide + Dihydromethanophenazine <=> Coenzyme B + Coenzyme M + Methanophenazine (R04540, EC 1.8.98.1). Catalysed by heterodisulfide reductase subunit D: Ornrh_0443.
Acetate <=> Acetyl phosphate. ATP + Acetate <=> ADP + Acetyl phosphate (R00315, EC 2.7.2.1). Catalysed by acetate kinase: Ornrh_2293.
Acetyl phosphate <=> Acetyl-CoA. Acetyl-CoA + Orthophosphate <=> CoA + Acetyl phosphate (R00230, EC 2.3.1.8). Catalysed by phosphate acetyltransferase: Ornrh_2294.
(2R)-3-Sulfolactate => 3-Sulfopyruvate. (2R)-3-Sulfolactate + NAD+ <=> 3-Sulfopyruvate + NADH + H+ (R07136, EC 1.1.1.37). Catalysed by malate dehydrogenase: Ornrh_0641.
D-Fructose 6-phosphate => D-Fructose 1,6-bisphosphate. ATP + D-Fructose 6-phosphate <=> ADP + D-Fructose 1,6-bisphosphate (R00756, EC 2.7.1.11). Catalysed by 6-phosphofructokinase 1: Ornrh_0193.
L-Serine => 5,10-Methylenetetrahydromethanopterin. L-Serine + 5,6,7,8-Tetrahydromethanopterin <=> 5,10-Methylenetetrahydromethanopterin + Glycine + H2O (R09099, EC 2.1.2.1). Catalysed by glycine hydroxymethyltransferase: Ornrh_0036.
2-Phospho-D-glycerate <=> 3-Phospho-D-glycerate (R01518, EC 5.4.2.11, 5.4.2.12). Catalysed by 2,3-bisphosphoglycerate-dependent phosphoglycerate mutase: Ornrh_1452; 2,3-bisphosphoglycerate-independent phosphoglycerate mutase: Ornrh_1870.

This pathway is Methane metabolism - Ornithobacterium rhinotracheale DSM 15997.
KEGG pathway orh00680
Class: Metabolism > Energy metabolism

Methane is metabolized principally by methanotrophs and methanogens in the global carbon cycle. Methanotrophs consume methane as the only source of carbon, while methanogens produce methane as a metabolic byproduct. Methylotrophs, which are microorganisms that can obtain energy for growth by oxidizing one-carbon compounds, such as methanol and methane, are situated between methanotrophs and methanogens. Methanogens can obtain energy for growth by converting a limited number of substrates to methane under anaerobic conditions. Three types of methanogenic pathways are known: CO2 to methane, methanol to methane, and acetate to methane. Methanogens use 2-mercaptoethanesulfonate (CoM; coenzyme M) as the terminal methyl carrier in methanogenesis and have four enzymes for CoM biosynthesis. Coenzyme B-Coenzyme M heterodisulfide reductase (Hdr), requiring for the final reaction steps of methanogenic pathway, is divided into two types: cytoplasmic HdrABC in most methanogens and membrane-bound HdrED in Methanosarcina species. In methanotrophs and methyltrophs methane is oxidized to form formaldehyde, which is at the diverging point for further oxidation to CO2 for energy source and assimilation for biosynthesis. There are three pathways that convert formaldehyde to C2 or C3 compounds: serine pathway, ribulose monophosphate pathway, and xylulose monophosphate pathway. The first two pathways are found in prokaryotes and the third is found in yeast. As a special case of methylotrophs, various amines can be used as carbon sources in trimethylamine metabolism.
